Organism: Sulfuriroseicoccus oceanibius. Proteins placed by automatic annotation (unreviewed entries).

Sub-pathway: agmatine from L-arginine
Step 1 of 1: arginine decarboxylase (EC 4.1.1.19). Genes: speA (G3M56_007080, A0A6B3L8X3)
  L-arginine + H(+) = agmatine + CO2 [RHEA:17641]

Pathway: agmatine biosynthesis (amine and polyamine biosynthesis) in Sulfuriroseicoccus oceanibius.
